MapMan bin: Cellular respiration > oxidative phosphorylation > NADH dehydrogenase complex > non-core modules > component NDUFC2
Species: Oropetium thomaeum
Database: MapMan bin assignment (PLAZA 5.0)
Identifier: 2.4.1.4.7
Parent bin: Cellular respiration > oxidative phosphorylation > NADH dehydrogenase complex > non-core modules

Genes assigned to this bin (1):
- Ot_Chr7_g13393
